One subsystem of Gut microbiome atlas model msp_1438, a genome-scale metabolic model of unclassified Ruminococcaceae (metagenomic species pangenome msp_1438): 4 reactions.
The model file names no subsystems; reactions are grouped by the subsystem or pathway that their identifiers have in BiGG, VMH, KEGG or MetaCyc, so a group may be only a fragment of its pathway.

1. acetaldehyde:NAD+ oxidoreductase (CoA-acetylating), EC 1.2.1.10
   NAD + CoA + Acetaldehyde → NADH + Acetyl-CoA + H+  (cytosol)

2. L-Phenylalanine:2-oxoglutarate aminotransferase, EC 2.6.1.1, 2.6.1.1, 2.6.1.9, 2.6.1.5, 2.6.1.57, 2.6.1.58, 2.6.1.9
   2-Oxoglutarate + L-Phenylalanine ⇌ L-Glutamate + Phenylpyruvate  (cytosol)

3. Phenylpropanoate:NAD+ delta2-oxidoreductase, EC 1.3.1.31
   NADH + H+ + (E)-Cinnamate → NAD + Phenylpropanoate  (cytosol)

4. Phenylacetate:CoA ligase, EC 6.2.1.30
   ATP + CoA + PACT → PPi + AMP + Phenylacetyl-CoA  (cytosol)

Subsystem: Phenylalanine metabolism